Idiopathic Generalized Epilepsy 15
Mus musculus, Rat Genome Database disease ontology annotations

An idiopathic generalized epilepsy that has material basis in heterozygous mutation in the RORB on chromosome 9q21.13.

Identifier: DOID:9009307
Synonyms: EIG15; RORB-RELATED CONDITION
Parent terms: is a Idiopathic Generalized Epilepsy
Evidence codes: ISO sequence orthology

Genes annotated directly (1):
- Rorb (RAR-related orphan receptor beta): ISO from ClinVar PMID:16199547 | susceptibility, ISO from OMIM
